Taurine and hypotaurine metabolism - Candidatus Nitronauta litoralis
KEGG pathway nli00430
Organism: Candidatus Nitronauta litoralis (Prokaryotes > Bacteria > Nitrospinota > Nitronauta)
The steps and any description are KEGG's general ones. This genome's genes are matched to them by orthology.
Only part of this genome's gene assignments is listed here.
Class: Metabolism > Metabolism of other amino acids

## Reactions
- Taurine => 5-L-Glutamyl-taurine. (5-L-Glutamyl)-peptide + Taurine <=> Peptide + 5-L-Glutamyl-taurine (R01687, EC 2.3.2.2). Catalysed by gamma-glutamyltranspeptidase / glutathione hydrolase: G3M70_01235.
- L-Alanine <=> Pyruvate. L-Alanine + NAD+ + H2O <=> Pyruvate + Ammonia + NADH + H+ (R00396, EC 1.4.1.1). Catalysed by alanine dehydrogenase: ald (G3M70_13720).
